# Caprolactam degradation - Advenella kashmirensis
KEGG pathway aka00930
Organism: Advenella kashmirensis (Prokaryotes > Bacteria > Betaproteobacteria > Advenella)
The steps and any description are KEGG's general ones. This genome's genes are matched to them by orthology.
Class: Metabolism > Xenobiotics biodegradation and metabolism

[Reactions]
- epsilon-Caprolactone => 6-Hydroxyhexanoic acid. epsilon-Caprolactone + H2O <=> 6-Hydroxyhexanoic acid (R03751, EC 3.1.1.17). Catalysed by gluconolactonase: TKWG_03875, TKWG_17280.
- Adipyl-CoA => 5-Carboxy-2-pentenoyl-CoA. Adipyl-CoA + FAD <=> 5-Carboxy-2-pentenoyl-CoA + FADH2 (R06943, EC 1.3.99.-). Catalysed by acyl-CoA dehydrogenase: TKWG_17495.
- 5-Carboxy-2-pentenoyl-CoA => (3S)-3-Hydroxyadipyl-CoA. 5-Carboxy-2-pentenoyl-CoA + H2O <=> (3S)-3-Hydroxyadipyl-CoA (R06942, EC 4.2.1.17). Catalysed by 3-hydroxyacyl-CoA dehydrogenase / enoyl-CoA hydratase / 3-hydroxybutyryl-CoA epimerase: TKWG_10020.
- (3S)-3-Hydroxyadipyl-CoA => 3-Oxoadipyl-CoA. (3S)-3-Hydroxyadipyl-CoA + NAD+ <=> 3-Oxoadipyl-CoA + NADH + H+ (R06941, EC 1.1.1.35). Catalysed by 3-hydroxyacyl-CoA dehydrogenase / enoyl-CoA hydratase / 3-hydroxybutyryl-CoA epimerase: TKWG_10020.
